S-adenosyl-L-methionine biosynthesis in Halorubrum xinjiangense

Class: Amino-acid biosynthesis. Proteins placed by automatic annotation (unreviewed entries).

Sub-pathway: S-adenosyl-L-methionine from L-methionine
Step 1 of 1: methionine adenosyltransferase (EC 2.5.1.6). Genes: mat (SAMN04488067_11941, A0A1G7SBY7)
  L-methionine + ATP + H2O = S-adenosyl-L-methionine + phosphate + diphosphate [RHEA:21080]
